Lipoate biosynthesis in Solitalea canadensis DSM 3403

Genome GCF_000242635.2 (Bacteroidota); 2 of 3 orthologous groups present.

- LipA, Lipoate synthase (COG0320; EC 2.8.1.8): SOLCA_RS21445 (WP_014682587.1, 292 aa)
- LipB, Lipoate-protein ligase B (COG0321; EC 2.3.1.181): SOLCA_RS20155 (WP_014682325.1, 248 aa)
Not found in this genome: LplA (COG0095)
